A KEGG organism pathway
Organism: Sphaerotilus sulfidivorans (Prokaryotes > Bacteria > Betaproteobacteria > Sphaerotilus)
The steps and any description are KEGG's general ones. This genome's genes are matched to them by orthology.

[Reaction sequence 1 (genes listed for only part of it)]
1. GTP => Formamidopyrimidine nucleoside triphosphate. GTP + H2O <=> Formamidopyrimidine nucleoside triphosphate (R00428, EC 3.5.4.16). Catalysed by GTP cyclohydrolase IA: EWH46_05590.
2. Formamidopyrimidine nucleoside triphosphate => 2,5-Diaminopyrimidine nucleoside triphosphate. Formamidopyrimidine nucleoside triphosphate + H2O <=> 2,5-Diaminopyrimidine nucleoside triphosphate + Formate (R05046, EC 3.5.4.16). Catalysed by GTP cyclohydrolase IA: EWH46_05590.
3. 2,5-Diaminopyrimidine nucleoside triphosphate <=> 2,5-Diamino-6-(5'-triphosphoryl-3',4'-trihydroxy-2'-oxopentyl)-amino-4-oxopyrimidine (R05048, EC 3.5.4.16). Catalysed by GTP cyclohydrolase IA: EWH46_05590.
4. 2,5-Diamino-6-(5'-triphosphoryl-3',4'-trihydroxy-2'-oxopentyl)-amino-4-oxopyrimidine => 7,8-Dihydroneopterin 3'-triphosphate. 7,8-Dihydroneopterin 3'-triphosphate + H2O <=> 2,5-Diamino-6-(5'-triphosphoryl-3',4'-trihydroxy-2'-oxopentyl)-amino-4-oxopyrimidine (R04639, EC 3.5.4.16). Catalysed by GTP cyclohydrolase IA: EWH46_05590.
5. 7,8-Dihydroneopterin 3'-triphosphate => Dihydroneopterin phosphate. 7,8-Dihydroneopterin 3'-triphosphate + H2O <=> Dihydroneopterin phosphate + Diphosphate (R04638, EC 3.6.1.67). Catalysed by dihydroneopterin triphosphate diphosphatase: nudB (EWH46_14995).
6. Dihydroneopterin phosphate => 7,8-Dihydroneopterin. Reaction R04621. No gene is listed for this step.
* Alternative to steps 5-6: 7,8-Dihydroneopterin 3'-triphosphate => 7,8-Dihydroneopterin. 7,8-Dihydroneopterin 3'-triphosphate + 3 H2O <=> 7,8-Dihydroneopterin + 3 Orthophosphate (R04620, EC 3.1.3.1). Catalysed by alkaline phosphatase D: EWH46_12790.
7. 7,8-Dihydroneopterin => 6-(Hydroxymethyl)-7,8-dihydropterin. 7,8-Dihydroneopterin <=> Glycolaldehyde + 6-(Hydroxymethyl)-7,8-dihydropterin (R03504, EC 4.1.2.25). Catalysed by 7,8-dihydroneopterin aldolase/epimerase/oxygenase: EWH46_16940, EWH46_00680.
8. 6-(Hydroxymethyl)-7,8-dihydropterin => 6-Hydroxymethyl-7,8-dihydropterin diphosphate. ATP + 6-(Hydroxymethyl)-7,8-dihydropterin <=> AMP + 6-Hydroxymethyl-7,8-dihydropterin diphosphate (R03503, EC 2.7.6.3). Catalysed by 2-amino-4-hydroxy-6-hydroxymethyldihydropteridine diphosphokinase: folK (EWH46_03040).
9. From the product of step 7: 6-(Hydroxymethyl)-7,8-dihydropterin => Dihydropteroate. 6-(Hydroxymethyl)-7,8-dihydropterin + 4-Aminobenzoate <=> Dihydropteroate + H2O (R03066, EC 2.5.1.15). Catalysed by dihydropteroate synthase: folP (EWH46_06985).
10. From the product of step 8: 6-Hydroxymethyl-7,8-dihydropterin diphosphate => Dihydropteroate. 6-Hydroxymethyl-7,8-dihydropterin diphosphate + 4-Aminobenzoate <=> Diphosphate + Dihydropteroate (R03067, EC 2.5.1.15). Catalysed by dihydropteroate synthase: folP.
11. Dihydropteroate => Dihydrofolate. ATP + Dihydropteroate + L-Glutamate <=> ADP + Orthophosphate + Dihydrofolate (R02237, EC 6.3.2.12, 6.3.2.17). Catalysed by dihydrofolate synthase / folylpolyglutamate synthase: folC (EWH46_05905).
12. Dihydrofolate <=> Tetrahydrofolate. Tetrahydrofolate + NAD+ <=> Dihydrofolate + NADH + H+ (R00936, EC 1.5.1.3). Catalysed by dihydrofolate reductase: EWH46_04580. Alternatively: Tetrahydrofolate + NADP+ <=> Dihydrofolate + NADPH + H+ (R00939, EC 1.5.1.3). Catalysed by dihydrofolate reductase: EWH46_04580.

[Reaction sequence 2]
1. GTP => Formamidopyrimidine nucleoside triphosphate. Reaction R00428 (EWH46_05590), as in step 1 of reaction sequence 1.
2. Formamidopyrimidine nucleoside triphosphate => 2,5-Diaminopyrimidine nucleoside triphosphate. Reaction R05046 (EWH46_05590), as in step 2 of reaction sequence 1.
3. 2,5-Diaminopyrimidine nucleoside triphosphate => 2,5-Diamino-6-(5'-triphosphoryl-3',4'-trihydroxy-2'-oxopentyl)-amino-4-oxopyrimidine. Reaction R05048 (EWH46_05590), as in step 3 of reaction sequence 1.
4. 2,5-Diamino-6-(5'-triphosphoryl-3',4'-trihydroxy-2'-oxopentyl)-amino-4-oxopyrimidine => 7,8-Dihydroneopterin 3'-triphosphate. Reaction R04639 (EWH46_05590), as in step 4 of reaction sequence 1.
5. 7,8-Dihydroneopterin 3'-triphosphate => 6-Carboxy-5,6,7,8-tetrahydropterin. 7,8-Dihydroneopterin 3'-triphosphate + H2O <=> 6-Carboxy-5,6,7,8-tetrahydropterin + Acetaldehyde + Triphosphate (R09959, EC 4.1.2.50). Catalysed by 6-pyruvoyltetrahydropterin/6-carboxytetrahydropterin synthase: EWH46_00625.
6. 6-Carboxy-5,6,7,8-tetrahydropterin => 7-Carboxy-7-carbaguanine. 6-Carboxy-5,6,7,8-tetrahydropterin <=> 7-Carboxy-7-carbaguanine + Ammonia (R10002, EC 4.3.99.3). Catalysed by 7-carboxy-7-deazaguanine synthase: queE (EWH46_00620).
7. 7-Carboxy-7-carbaguanine => 7-Cyano-7-carbaguanine. 2 ATP + Ammonia + 7-Carboxy-7-carbaguanine <=> 2 AMP + 2 Diphosphate + 7-Cyano-7-carbaguanine (R09978, EC 6.3.4.20). Catalysed by 7-cyano-7-deazaguanine synthase: queC (EWH46_15055).
8. 7-Cyano-7-carbaguanine => 7-Aminomethyl-7-carbaguanine. 7-Aminomethyl-7-carbaguanine + 2 NADP+ <=> 7-Cyano-7-carbaguanine + 2 NADPH + 2 H+ (R07605, EC 1.7.1.13). Catalysed by 7-cyano-7-deazaguanine reductase: queF (EWH46_06180).

[Reaction sequence 3]
1. GTP => (8S)-3',8-Cyclo-7,8-dihydroguanosine 5'-triphosphate. GTP + S-Adenosyl-L-methionine + Reduced acceptor <=> (8S)-3',8-Cyclo-7,8-dihydroguanosine 5'-triphosphate + 5'-Deoxyadenosine + L-Methionine + Acceptor (R09394, EC 4.1.99.22). Catalysed by GTP 3',8-cyclase: moaA (EWH46_09380).
2. (8S)-3',8-Cyclo-7,8-dihydroguanosine 5'-triphosphate => Precursor Z. (8S)-3',8-Cyclo-7,8-dihydroguanosine 5'-triphosphate + H2O <=> Precursor Z + Diphosphate (R11372, EC 4.6.1.17). Catalysed by cyclic pyranopterin monophosphate synthase: moaC (EWH46_14870).
3. Precursor Z => Molybdopterin. Precursor Z + 2 Thiocarboxy-[sulfur-carrier protein] <=> Molybdopterin + 2 Sulfur-carrier protein (R09395, EC 2.8.1.12). Catalysed by molybdopterin synthase catalytic subunit: EWH46_07825.
4. Molybdopterin => Adenylated molybdopterin. ATP + Molybdopterin <=> Diphosphate + Adenylated molybdopterin (R09726, EC 2.7.7.75). Catalysed by molybdopterin adenylyltransferase: EWH46_03900.
5. Adenylated molybdopterin => Molybdoenzyme molybdenum cofactor. Adenylated molybdopterin + Molybdate <=> Molybdoenzyme molybdenum cofactor + AMP + H2O (R09735, EC 2.10.1.1). Catalysed by molybdopterin molybdotransferase: EWH46_05500, EWH46_07815.

[Further reactions]
* GTP => 2,5-Diamino-6-(5-phospho-D-ribosylamino)pyrimidin-4(3H)-one. GTP + 4 H2O <=> Formate + 2,5-Diamino-6-(5-phospho-D-ribosylamino)pyrimidin-4(3H)-one + 2 Orthophosphate (R00425, EC 3.5.4.25). Catalysed by GTP cyclohydrolase II: ribA (EWH46_08490); 3,4-dihydroxy 2-butanone 4-phosphate synthase / GTP cyclohydrolase II: ribB (EWH46_06410).
* 7,8-Dihydroneopterin 3'-triphosphate => 6-Pyruvoyltetrahydropterin. 7,8-Dihydroneopterin 3'-triphosphate <=> 6-Pyruvoyltetrahydropterin + Triphosphate (R04286, EC 4.2.3.12). Catalysed by 6-pyruvoyltetrahydropterin/6-carboxytetrahydropterin synthase: EWH46_00625.
* 7,8-Dihydroneopterin => 7,8-Dihydroxanthopterin. 7,8-Dihydroneopterin + Oxygen <=> 7,8-Dihydroxanthopterin + Formate + Glycolaldehyde (R11037, EC 1.13.11.81). Catalysed by 7,8-dihydroneopterin aldolase/epimerase/oxygenase: EWH46_16940, EWH46_00680.
* 7,8-Dihydroneopterin <=> 7,8-Dihydromonapterin (R11073, EC 5.1.99.8). Catalysed by 7,8-dihydroneopterin aldolase/epimerase/oxygenase: EWH46_16940, EWH46_00680.
* Dihydrofolate <=> Folate. Dihydrofolate + NAD+ <=> Folate + NADH + H+ (R02235, EC 1.5.1.3). Catalysed by dihydrofolate reductase: EWH46_04580.
* Folate => Tetrahydrofolate. Tetrahydrofolate + 2 NAD+ <=> Folate + 2 NADH + 2 H+ (R00937, EC 1.5.1.3). Catalysed by dihydrofolate reductase: EWH46_04580.
* Tetrahydrofolate <=> THF-L-glutamate. ATP + Tetrahydrofolate + L-Glutamate <=> ADP + Orthophosphate + THF-L-glutamate (R00942, EC 6.3.2.17). Catalysed by dihydrofolate synthase / folylpolyglutamate synthase: folC.
* Folate => Tetrahydrofolate. Tetrahydrofolate + 2 NADP+ <=> Folate + 2 NADPH + 2 H+ (R00940, EC 1.5.1.3). Catalysed by dihydrofolate reductase: EWH46_04580.
* Dihydrofolate <=> Folate. Dihydrofolate + NADP+ <=> Folate + NADPH + H+ (R02236, EC 1.5.1.3). Catalysed by dihydrofolate reductase: EWH46_04580.
* 7,8-Dihydrobiopterin => Tetrahydrobiopterin. Tetrahydrobiopterin + NADP+ <=> 7,8-Dihydrobiopterin + NADPH + H+ (R11765, EC 1.5.1.3). Catalysed by dihydrofolate reductase: EWH46_04580.
* Molybdoenzyme molybdenum cofactor => Guanylyl molybdenum cofactor. Molybdoenzyme molybdenum cofactor + GTP <=> Guanylyl molybdenum cofactor + Diphosphate (R11581, EC 2.7.7.77). Catalysed by molybdenum cofactor guanylyltransferase: mobA (EWH46_14615).
* Molybdoenzyme molybdenum cofactor => Cytidylyl molybdenum cofactor. Molybdoenzyme molybdenum cofactor + CTP <=> Cytidylyl molybdenum cofactor + Diphosphate (R11582, EC 2.7.7.76). Catalysed by molybdenum cofactor cytidylyltransferase: EWH46_06475.
* Chorismate => 4-Amino-4-deoxychorismate. Chorismate + L-Glutamine <=> 4-Amino-4-deoxychorismate + L-Glutamate (R01716, EC 2.6.1.85). Catalysed by para-aminobenzoate synthetase / 4-amino-4-deoxychorismate lyase: EWH46_14350.
* 4-Amino-4-deoxychorismate => 4-Aminobenzoate. 4-Amino-4-deoxychorismate <=> 4-Aminobenzoate + Pyruvate (R05553, EC 4.1.3.38). Catalysed by para-aminobenzoate synthetase / 4-amino-4-deoxychorismate lyase: EWH46_14350.
* THF-polyglutamate <=> THF-polyglutamate. ATP + THF-polyglutamate(n) + L-Glutamate <=> ADP + Orthophosphate + THF-polyglutamate(n+1) (R04241, EC 6.3.2.17). Catalysed by dihydrofolate synthase / folylpolyglutamate synthase: folC.

This pathway is Folate biosynthesis - Sphaerotilus sulfidivorans.
KEGG pathway snn00790
Class: Metabolism > Metabolism of cofactors and vitamins

[Modules complete in this genome]
* Tetrahydrofolate biosynthesis, GTP => THF (M00126)
* Molybdenum cofactor biosynthesis, GTP => molybdenum cofactor (M00880)
* PreQ1 biosynthesis, GTP => 7-Aminomethyl-7-deazaguanine (M00988)
